Pathway: Fatty acid degradation - Acidaminococcus intestini
KEGG pathway ain00071
Organism: Acidaminococcus intestini (Prokaryotes > Bacteria > other Bacillota > Acidaminococcus)
Derived from the reference map by orthology, which does not show that the pathway is active here.
Class: Metabolism > Lipid metabolism

Reactions
  Hexanoyl-CoA => trans-Hex-2-enoyl-CoA. Hexanoyl-CoA + FAD <=> trans-Hex-2-enoyl-CoA + FADH2 (R04751, EC 1.3.8.1). Catalysed by butyryl-CoA dehydrogenase: Acin_0720.
  3-Oxohexanoyl-CoA <=> Butanoyl-CoA + Acetyl-CoA. Acetyl-CoA + Butanoyl-CoA <=> CoA + 3-Oxohexanoyl-CoA (R01177, EC 2.3.1.9). Catalysed by acetyl-CoA C-acetyltransferase: Acin_0440, atoB (Acin_0719).
  Butanoyl-CoA => Crotonoyl-CoA. Butanoyl-CoA + FAD <=> FADH2 + Crotonoyl-CoA (R01175, EC 1.3.8.1). Catalysed by butyryl-CoA dehydrogenase: Acin_0720.
  Acetoacetyl-CoA <=> Acetyl-CoA. 2 Acetyl-CoA <=> CoA + Acetoacetyl-CoA (R00238, EC 2.3.1.9). Catalysed by acetyl-CoA C-acetyltransferase: Acin_0440, atoB.
  Hexadecanoic acid <=> Palmitoyl-CoA. ATP + Hexadecanoic acid + CoA <=> AMP + Palmitoyl-CoA + Diphosphate (R01280, EC 6.2.1.3). Catalysed by long-chain-fatty-acid---CoA ligase: fadD (Acin_0217).
  Aldehyde <=> Fatty acid. Aldehyde + NAD+ + H2O <=> Fatty acid + NADH + H+ (R00631, EC 1.2.1.3). Catalysed by aldehyde dehydrogenase (NAD+): Acin_0724, Acin_2364.

Modules complete in this genome
  beta-Oxidation, acyl-CoA synthesis (M00086)
